Organism: Homo sapiens

Predicted complexes listed under this subunit:
1. CSK, MATK, [this subunit] [hu.MAP3]

Subunit: PAG1